Organism: Streptomyces aurantiacus JA 4570. Proteins placed by automatic annotation (unreviewed entries).

Sub-pathway: alpha-ribazole from 5,6-dimethylbenzimidazole
Step 1 of 2: nicotinate-nucleotide--dimethylbenzimidazole phosphoribosyltransferase (EC 2.4.2.21). Genes: cobT (STRAU_6217, S3ZAE7), cobT (STRAU_1471, S3ZRQ6)
  5,6-dimethylbenzimidazole + nicotinate beta-D-ribonucleotide = alpha-ribazole 5'-phosphate + nicotinate + H(+) [RHEA:11196]

Pathway: alpha-ribazole biosynthesis (nucleoside biosynthesis) in Streptomyces aurantiacus JA 4570.
